Protein lipoylation via exogenous pathway in Sphaerochaeta halotolerans

Class: Protein modification. Proteins placed by automatic annotation (unreviewed entries).

Sub-pathway: protein N(6)-(lipoyl)lysine from lipoate
Step 1 of 2: lipoate--protein ligase (EC 6.3.1.20). Genes: DYP60_08330 (A0A372MGI4)
  L-lysyl-[lipoyl-carrier protein] + (R)-lipoate + ATP = N(6)-[(R)-lipoyl]-L-lysyl-[lipoyl-carrier protein] + AMP + diphosphate + H(+) [RHEA:49288]
